Pathway: RNA polymerase - Aggregatimonas sangjinii
KEGG pathway asag03020
Organism: Aggregatimonas sangjinii (Prokaryotes > Bacteria > Bacteroidota > Aggregatimonas)
Genes are placed on KEGG's reference pathway by orthology. The organism may not use every step.
Class: Genetic Information Processing > Transcription

Genes
rpoB (FGM00_03575): DNA-directed RNA polymerase subunit beta [K03043; EC 2.7.7.6]
rpoC (FGM00_03580): DNA-directed RNA polymerase subunit beta' [K03046; EC 2.7.7.6]
FGM00_13330: DNA-directed RNA polymerase subunit alpha [K03040; EC 2.7.7.6]
